Polypeptide chain elongation in Aquella oligotrophica

Class: Protein biosynthesis. Proteins placed by automatic annotation (unreviewed entries).

Other members. Genes: efp (CUN60_08715, A0A2I7N7E2)
